MapMan bin: Carbohydrate metabolism > nucleotide sugar biosynthesis
Species: Oropetium thomaeum
Database: MapMan bin assignment (PLAZA 5.0)
Identifier: 3.13
Parent bin: Carbohydrate metabolism
Child terms with annotated genes: Carbohydrate metabolism > nucleotide sugar biosynthesis > GDP-D-mannose biosynthesis (4); Carbohydrate metabolism > nucleotide sugar biosynthesis > GDP-L-fucose biosynthesis (4); Carbohydrate metabolism > nucleotide sugar biosynthesis > UDP-D-glucuronic acid biosynthesis (8); Carbohydrate metabolism > nucleotide sugar biosynthesis > UDP-D-galacturonic acid biosynthesis (6); Carbohydrate metabolism > nucleotide sugar biosynthesis > UDP-D-xylose biosynthesis (7); Carbohydrate metabolism > nucleotide sugar biosynthesis > nucleotide rhamnose biosynthesis (3); Carbohydrate metabolism > nucleotide sugar biosynthesis > UDP-L-arabinose biosynthesis (9); Carbohydrate metabolism > nucleotide sugar biosynthesis > UDP-D-glucose 4-epimerase (4); Carbohydrate metabolism > nucleotide sugar biosynthesis > UDP-N-acetylglucosamine biosynthesis (8)

Carbohydrate metabolism > nucleotide sugar biosynthesis > GDP-D-mannose biosynthesis (4):
Ot_Chr5_g15348, Ot_Chr4_g00462, Ot_Chr3_gn34289, Ot_Chr4_g00822

Carbohydrate metabolism > nucleotide sugar biosynthesis > GDP-L-fucose biosynthesis (4):
Ot_Chr10_g17072, Ot_Chr2_g15731, Ot_Chr2_g15732, Ot_Chr4_g21359

Carbohydrate metabolism > nucleotide sugar biosynthesis > UDP-D-glucuronic acid biosynthesis (8):
Ot_Chr2_g10830, Ot_Chr1_gn31237, Ot_Chr2_g17631, Ot_Chr7_gn37875, Ot_Chr2_g16288, Ot_Chr9_g13768, Ot_Chr4_g00483, Ot_Chr4_g08494

Carbohydrate metabolism > nucleotide sugar biosynthesis > UDP-D-galacturonic acid biosynthesis (6):
Ot_Chr2_g17282, Ot_Chr2_g24261, Ot_Chr9_g14726, Ot_Chr4_g00700, Ot_Chr6_g01632, Ot_Chr1_g04465

Carbohydrate metabolism > nucleotide sugar biosynthesis > UDP-D-xylose biosynthesis (7):
Ot_Chr3_g10055 Ot_Chr3_g18816 Ot_Chr3_gn34308 Ot_Chr4_g00895 Ot_Chr4_g00924 Ot_Chr4_gn35716 Ot_Chr5_g05322

Carbohydrate metabolism > nucleotide sugar biosynthesis > nucleotide rhamnose biosynthesis (3):
Ot_Chr1_g18983 Ot_Chr1_gn31521 Ot_Chr4_g00896

Carbohydrate metabolism > nucleotide sugar biosynthesis > UDP-L-arabinose biosynthesis (9):
Ot_Chr1_g14336, Ot_Chr6_g01705, Ot_Chr4_g24601, Ot_Chr9_g23283, Ot_Chr6_g01954, Ot_Chr7_gn37974, Ot_Chr2_g16298, Ot_Chr3_g12599, Ot_Chr7_g22512

Carbohydrate metabolism > nucleotide sugar biosynthesis > UDP-D-glucose 4-epimerase (4):
Ot_Chr2_g06138, Ot_Chr2_gn32086, Ot_Chr5_g04083, Ot_Chr9_g02429

Carbohydrate metabolism > nucleotide sugar biosynthesis > UDP-N-acetylglucosamine biosynthesis (8):
Ot_Chr9_gn39615, Ot_Chr2_g05515, Ot_Chr3_g17887, Ot_Chr9_g13989, Ot_Chr2_g11035, Ot_Chr1_g19232, Ot_Chr7_g22534, Ot_Chr6_g01677
